UMP biosynthesis via de novo pathway in Aspergillus heteromorphus CBS 117.55

Class: Pyrimidine metabolism. Proteins placed by automatic annotation (unreviewed entries).

Sub-pathway: (S)-dihydroorotate from bicarbonate
Step 2 of 3: aspartate carbamoyltransferase (EC 2.1.3.2); carbamoyl-phosphate synthase (glutamine-hydrolyzing) (EC 6.3.5.5); carbamoyl-phosphate synthase (ammonia) (EC 6.3.4.16); glutaminase (EC 3.5.1.2). Genes: BO70DRAFT_329895 (A0A317WTR1)
  carbamoyl phosphate + L-aspartate = N-carbamoyl-L-aspartate + phosphate + H(+) [RHEA:20013]
  hydrogencarbonate + L-glutamine + 2 ATP + H2O = carbamoyl phosphate + L-glutamate + 2 ADP + phosphate + 2 H(+) [RHEA:18633]
  hydrogencarbonate + NH4(+) + 2 ATP = carbamoyl phosphate + 2 ADP + phosphate + 2 H(+) [RHEA:18029]
  L-glutamine + H2O = L-glutamate + NH4(+) [RHEA:15889]

Sub-pathway: orotate from (S)-dihydroorotate (quinone route)
Step 1 of 1: dihydroorotate dehydrogenase (quinone) (EC 1.3.5.2). Genes: BO70DRAFT_364515 (A0A317VL65)
  (S)-dihydroorotate + a quinone = orotate + a quinol [RHEA:30187]

Sub-pathway: UMP from orotate
Step 1 of 2: orotate phosphoribosyltransferase (EC 2.4.2.10). Genes: BO70DRAFT_386279 (A0A317WNS9)
  orotidine 5'-phosphate + diphosphate = orotate + 5-phospho-alpha-D-ribose 1-diphosphate [RHEA:10380]
Step 2 of 2: orotidine-5'-phosphate decarboxylase (EC 4.1.1.23). Genes: BO70DRAFT_365395 (A0A317V7W4)
  orotidine 5'-phosphate + H(+) = UMP + CO2 [RHEA:11596]

Not placed at a step:
Other members. Genes: BO70DRAFT_284855 (A0A317WV66)
